A KEGG organism pathway
Organism: Mesomycoplasma dispar (Prokaryotes > Bacteria > Mycoplasmatota > Mesomycoplasma)
Genes are placed on KEGG's reference pathway by orthology. The organism may not use every step.

## Genes
* MDIS_00395: DNA-directed RNA polymerase subunit beta [K03043; EC 2.7.7.6]
* MDIS_00390: DNA-directed RNA polymerase subunit beta' [K03046; EC 2.7.7.6]
* MDIS_01670: DNA-directed RNA polymerase subunit alpha [K03040; EC 2.7.7.6]

The pathway described above: RNA polymerase - Mesomycoplasma dispar
KEGG pathway mds03020
Class: Genetic Information Processing > Transcription
